AGORA2 Barnesiella viscericola DSM 18177: Pyrimidine catabolism
Organism: Barnesiella viscericola DSM 18177
9 reactions and 6 genes.

reaction | equation | compartment | EC | gene rule | PMID
DCMP Deaminase | dCMP + H2O + H+ <=> dUMP + Ammonium | cytosol | 3.5.4.12 | BARVI_RS02115 | -
5-Nucleotidase (dUMP) | dUMP + H2O => Deoxyuridine + phosphate | cytosol | 3.1.3.5, 3.1.3.89 | (BARVI_RS09385 or BARVI_RS09390) or surE [BARVI_RS09130] | -
DUTP Diphosphatase | dUTP + H2O => dUMP + H+ + Diphosphate | cytosol | 3.6.1.-, 3.6.1.23, 3.6.1.9 | dut [BARVI_RS07890] | -
5-Nucleotidase (UMP) | H2O + UMP => phosphate + Uridine | cytosol | 3.1.3.5 | BARVI_RS09390 or BARVI_RS09385 | -
5-Nucleotidase (dCMP) | dCMP + H2O => Deoxycytidine + phosphate | cytosol | 3.1.3.5, 3.1.3.89 | BARVI_RS09390 or BARVI_RS09385 | -
Deoxycytidine Deaminase | Deoxycytidine + H2O + H+ => Deoxyuridine + Ammonium | cytosol | 3.5.4.5 | BARVI_RS05800 | -
5-Nucleotidase (CMP) | CMP + H2O => Cytidine + phosphate | cytosol | 3.1.3.5, 3.1.3.91 | BARVI_RS09385 or BARVI_RS09390 | -
Cytidine Deaminase | Cytidine + H2O + H+ => Ammonium + Uridine | cytosol | 3.5.4.5 | BARVI_RS05800 | -
5-Nucleotidase (dTMP) | dTMP + H2O => phosphate + Thymidine | cytosol | 3.1.3.35, 3.1.3.5, 3.1.3.89 | BARVI_RS09390 or BARVI_RS09385 | -